L-lysine biosynthesis VI

Organism: Boechera stricta
Source: BstrictaCyc enzyme list, placed on PMN pathways by enzyme name (computationally predicted pathway/genome database)

Reactions in order:
1. L-aspartate + ATP => L-aspartyl-4-phosphate + ADP (EC 2.7.2.4; ASPARTATEKIN-RXN)
   enzyme: aspartate kinase, encoded by Bostr.15697s0432, Bostr.30275s0452, Bostr.30275s0451, Bostr.26675s0300, Bostr.3279s0015, Bostr.1460s0011, Bostr.2902s0142, Bostr.2902s0063
2. L-aspartyl-4-phosphate + NADPH + H+ <=> L-aspartate 4-semialdehyde + phosphate + NADP+ (EC 1.2.1.11; ASPARTATE-SEMIALDEHYDE-DEHYDROGENASE-RXN)
   enzyme: aspartate-semialdehyde dehydrogenase, encoded by Bostr.0124s0179
3. pyruvate + L-aspartate 4-semialdehyde => (2S,4S)-4-hydroxy-2,3,4,5-tetrahydrodipicolinate + H2O + H+ (EC 4.3.3.7; DIHYDRODIPICSYN-RXN)
   enzyme: 4-hydroxy-tetrahydrodipicolinate synthase, encoded by Bostr.13158s0087, Bostr.25993s0231
4. (2S,4S)-4-hydroxy-2,3,4,5-tetrahydrodipicolinate + NAD(P)H + H+ => (S)-2,3,4,5-tetrahydrodipicolinate + NAD(P)+ + H2O (EC 1.17.1.8; RXN-14014)
   enzyme: 4-hydroxy-tetrahydrodipicolinate reductase, encoded by Bostr.7305s0002, Bostr.13158s0013, Bostr.25993s0367, Bostr.20903s0207, Bostr.20903s0211
5. (S)-2,3,4,5-tetrahydrodipicolinate + L-glutamate + H2O + H+ <=> L,L-diaminopimelate + 2-oxoglutarate (EC 2.6.1.83; RXN-7737)
   enzyme: L,L-diaminopimelate aminotransferase, encoded by Bostr.2199s0053, Bostr.7867s1218, Bostr.13083s0024
6. L,L-diaminopimelate => meso-diaminopimelate (EC 5.1.1.7; DIAMINOPIMEPIM-RXN)
   enzyme: diaminopimelate epimerase, encoded by Bostr.11793s0036
7. meso-diaminopimelate + H+ => L-lysine + CO2 (EC 4.1.1.20; DIAMINOPIMDECARB-RXN)
   enzyme: diaminopimelate decarboxylase, encoded by Bostr.20055s0039

Genes (21): Bostr.15697s0432, Bostr.30275s0452, Bostr.30275s0451, Bostr.26675s0300, Bostr.3279s0015, Bostr.1460s0011, Bostr.2902s0142, Bostr.2902s0063, Bostr.0124s0179, Bostr.13158s0087, Bostr.25993s0231, Bostr.7305s0002, Bostr.13158s0013, Bostr.25993s0367, Bostr.20903s0207, Bostr.20903s0211, Bostr.2199s0053, Bostr.7867s1218, Bostr.13083s0024, Bostr.11793s0036, Bostr.20055s0039

Identifier: PWY-5097
Pathway class: L-lysine Biosynthesis
Part of: superpathway of L-lysine, L-threonine and L-methionine biosynthesis II
Evidence in the reference record: computational

Summary (from the reference record of this pathway):
Lysine biosynthesis in plants was thought to be identical to the prokaryotic DAP (diaminopimelate) pathway that uses N-succinylated intermediates [PMID 15652176] (See L-lysine biosynthesis I in MetaCyc). However the Arabidopsis genome does not contain a tetrahydrodipicolinate succinylase homolog catalyzing reaction EC 2.3.1.117. Further more, the Arabidopsis homologs of N-succinyldiaminopimelate-aminotransferase and N-succinyl-L-diaminopimelate desuccinylase, catalyzing the consequent steps 2.6.1.17 and 3.5.1.18, respectively, are not likely to function in lysine biosynthesis[PMID 15652176]. It suggested that plants may synthesize lysine via an enzyme that by pass the three reactions by directly converting tetrahydrodipicolinate to L,L-diaminopimelate. An recent article by Hudson and colleagues [PMID 16361515] indeed demonstrated that Arabidopsis has an functional L,L-diaminopimelate aminotransferase that fulfills the catalytic activity. In addition, this enzymatic activity was detected in several other plant species including soybean, spinach, and moss (P. patens) [PMID 16361515]. The Arabidopsis enzyme catalyzes a reversible reaction. Although the forward reaction towards lysine biosynthesis is unfavorable, the enzyme was shown to be involved in lysine biosynthesis under physiological conditions by functional complementation of the E.coli lysine biosynthesis double mutant of dapD and dapE. The first committed enzyme of lysine biosynthesis, dihydrodipicolinate synthase, is feedback regulated by lysine[PMID 8000011]. Its catalyzed reaction is the rate-limiting step for lysine biosynthesis. L,L-diaminopimelate aminotransferase may impose another regulation point of lysine biosynthesis. Using maize cultured embryo cells, it was shown that the overall rate of lysine synthesis is in the same range of the forward reaction catalyzed by L,L-diaminopimelate aminotransferase [PMID 16361515]. Lysine biosynthesis occurs within chloroplasts. No evidence exists for extra plastidic location of the pathway [PMID 15652176]. General Background Several pathways have been recognized in bacteria, most algae, fungi and higher plants for the biosynthesis of lysine. They are divided into two groups - the diaminopimelate (DAP) pathways, and the L-2-aminoadipate (AAA) pathways. In the pathways that belong to the DAP group, lysine is produced from aspartate (along with methionine, threonine and isoleucine). All of these pathways share the upper segments, which include the four steps required for conversion of L-aspartate to (S)-2,3,4,5-tetrahydrodipicolinate. They also share the last step, which is the conversion of the intermediate meso-diaminopimelate (D,L-DAP, or meso-DAP) to lysine. However, these pathways differ in the routes leading from (S)-2,3,4,5-tetrahydrodipicolinate to meso-diaminopimelate. The four variations include: (I) the succinylase variant (see L-lysine biosynthesis I), which involves succinylated intermediates. In this route (S)-2,3,4,5-tetrahydrodipicolinate is coverted to meso-diaminopimelate in four enzymatic steps. (II) the acetylase variant (see L-lysine biosynthesis II), which involves acetylated intermediates. This route also involves four enzymatic steps for the conversion of (S)-2,3,4,5-tetrahydrodipicolinate to meso-diaminopimelate. (III) the dehydrogenase variant (see L-lysine biosynthesis III), in which (S)-2,3,4,5-tetrahydrodipicolinate is converted to meso-diaminopimelate in a single enzymatic step. (IV) the diaminopimelate-aminotransferase variant (see L-lysine biosynthesis VI), in which (S)-2,3,4,5-tetrahydrodipicolinate is converted to meso-diaminopimelate in two steps. (VI) the L,L-diaminopimelate aminotransferase variant (this pathway), in which (S)-2,3,4,5-tetrahydrodipicolinate is converted to L,L-diaminopimelate in a single step. In addition to lysine, the pathways in this group also produce meso-DAP, which is an important metabolite on its own (for example, as a constituent of bacterial cell wall peptidoglycan). The two other pathways belong to the L-2-aminoadipate group. They are found in organisms that have no requirement for meso-DAP, as it is not a component of their cell walls. These pathways also share the first segments, leading to the synthesis of the intermediate α-aminoadipate. However, in yeast and fungi, as well as Euglena, the pathway continues with the key enzyme α-aminoadipate reductase, leading to the intermediate saccharopine (see L-lysine biosynthesis IV), while in prokaryotes the pathway continues in a path similar to bacterial arginine biosynthesis (see L-lysine biosynthesis V). Most of the bacteria which have been investigated in detail appear to utilize only one of these pathways [PMID 1906065]. A few exceptions include Paenibacillus macerans, in which variants (II) and (III) seem to coexist, and Corynebacterium glutamicum, in which variant (I) and (III) coexist [PMID 1906065]. Lysine is one of the 10 essential amino acids that mammals are unable to synthesize, and must therefore acquire in their diets.
